L-histidine biosynthesis in Actinoalloteichus hoggarensis

Class: Amino-acid biosynthesis. Proteins placed by automatic annotation (unreviewed entries).

Sub-pathway: L-histidine from 5-phospho-alpha-D-ribose 1-diphosphate
Step 1 of 9: ATP phosphoribosyltransferase (EC 2.4.2.17). Genes: hisG (AHOG_12090, A0A221W361)
  1-(5-phospho-beta-D-ribosyl)-ATP + diphosphate = 5-phospho-alpha-D-ribose 1-diphosphate + ATP [RHEA:18473]
Step 2 of 9: phosphoribosyl-ATP diphosphatase (EC 3.6.1.31). Genes: hisE (AHOG_12085, A0A221W2L3)
  1-(5-phospho-beta-D-ribosyl)-ATP + H2O = 1-(5-phospho-beta-D-ribosyl)-5'-AMP + diphosphate + H(+) [RHEA:22828]
Step 3 of 9: phosphoribosyl-AMP cyclohydrolase (EC 3.5.4.19); phosphoribosyl-ATP diphosphatase (EC 3.6.1.31). Genes: hisI (AHOG_09360, A0A221W151)
  1-(5-phospho-beta-D-ribosyl)-5'-AMP + H2O = 1-(5-phospho-beta-D-ribosyl)-5-[(5-phospho-beta-D-ribosylamino)methylideneamino]imidazole-4-carboxamide [RHEA:20049]
  1-(5-phospho-beta-D-ribosyl)-ATP + H2O = 1-(5-phospho-beta-D-ribosyl)-5'-AMP + diphosphate + H(+) [RHEA:22828]
Step 5 of 9: imidazole glycerol-phosphate synthase (EC 4.3.2.10). Genes: hisF (AHOG_09350, A0A221W156)
  5-[(5-phospho-1-deoxy-D-ribulos-1-ylimino)methylamino]-1-(5-phospho-beta-D-ribosyl)imidazole-4-carboxamide + L-glutamine = D-erythro-1-(imidazol-4-yl)glycerol 3-phosphate + 5-amino-1-(5-phospho-beta-D-ribosyl)imidazole-4-carboxamide + L-glutamate + H(+) [RHEA:24793]
Step 5 of 9: imidazole glycerol-phosphate synthase (EC 4.3.2.10); glutaminase (EC 3.5.1.2). Genes: hisH (AHOG_09325, A0A221W157)
  5-[(5-phospho-1-deoxy-D-ribulos-1-ylimino)methylamino]-1-(5-phospho-beta-D-ribosyl)imidazole-4-carboxamide + L-glutamine = D-erythro-1-(imidazol-4-yl)glycerol 3-phosphate + 5-amino-1-(5-phospho-beta-D-ribosyl)imidazole-4-carboxamide + L-glutamate + H(+) [RHEA:24793]
  L-glutamine + H2O = L-glutamate + NH4(+) [RHEA:15889]
Step 6 of 9: imidazoleglycerol-phosphate dehydratase (EC 4.2.1.19). Genes: hisB (AHOG_09310, A0A221W142)
  D-erythro-1-(imidazol-4-yl)glycerol 3-phosphate = 3-(imidazol-4-yl)-2-oxopropyl phosphate + H2O [RHEA:11040]
Step 7 of 9: histidinol-phosphate transaminase (EC 2.6.1.9). Genes: hisC (AHOG_09270, A0A221W1A6)
  L-histidinol phosphate + 2-oxoglutarate = 3-(imidazol-4-yl)-2-oxopropyl phosphate + L-glutamate [RHEA:23744]
Step 8 of 9: histidinol-phosphatase (EC 3.1.3.15); inositol-phosphate phosphatase (EC 3.1.3.25). Genes: hisN2 (AHOG_24715, A0A221W9A0)
  L-histidinol phosphate + H2O = L-histidinol + phosphate [RHEA:14465]
  a myo-inositol phosphate + H2O = myo-inositol + phosphate [RHEA:24056]
Step 9 of 9: histidinol dehydrogenase (EC 1.1.1.23). Genes: hisD (AHOG_09265, A0A221W135)
  L-histidinol + 2 NAD(+) + H2O = L-histidine + 2 NADH + 3 H(+) [RHEA:20641]
